Glycolysis / Gluconeogenesis in Oceanibaculum indicum P24
Subsystem of EMBL GEMs Oceanibaculum indicum P24, a genome-scale metabolic model of Oceanibaculum indicum P24. It holds 16 reactions and 18 genes.
The model file names no subsystems; reactions are grouped by the subsystem or pathway that their identifiers have in BiGG, VMH, KEGG or MetaCyc, so a group may be only a fragment of its pathway.

1. Enolase (ENO), EC 4.2.1.11
   D-Glycerate 2-phosphate <=> H2O + Phosphoenolpyruvate  (cytosol)
   Genes: WP_008943592.1

2. Pyruvate kinase (PYK), EC 2.7.1.40
   ADP + H+ + Phosphoenolpyruvate => ATP + Pyruvate  (cytosol)
   Genes: WP_008943444.1 or WP_008944545.1

3. Pyruvate-ferredoxin oxidoreductase (POR_syn), EC 1.2.7.1, 1.2.7.11
   CoA + Pyruvate + 2 Oxidized ferredoxin => Acetyl-CoA + CO2 + H+ + 2 Reduced ferredoxin  (cytosol)

4. Hexokinase (D-glucose:ATP) (HEX1), EC 2.7.1.2
   ATP + D-Glucose => ADP + D-Glucose 6-phosphate + H+  (cytosol)
   Genes: WP_008944461.1

5. Glucose-6-phosphate isomerase (PGI), EC 5.3.1.9
   D-Glucose 6-phosphate <=> D-Fructose 6-phosphate  (cytosol)
   Genes: WP_008945799.1

6. Phosphofructokinase (PFK), EC 2.7.1.11
   ATP + D-Fructose 6-phosphate => ADP + D-Fructose 1,6-bisphosphate + H+  (cytosol)
   Genes: WP_008945329.1

7. Fructose-bisphosphate aldolase (FBA), EC 4.1.2.13
   D-Fructose 1,6-bisphosphate <=> Dihydroxyacetone phosphate + Glyceraldehyde 3-phosphate  (cytosol)
   Genes: WP_008944938.1

8. Triose-phosphate isomerase (TPI), EC 5.3.1.1
   Dihydroxyacetone phosphate <=> Glyceraldehyde 3-phosphate  (cytosol)
   Genes: WP_008943285.1 or WP_008943596.1

9. Glyceraldehyde-3-phosphate dehydrogenase (GAPD), EC 1.2.1.59
   Glyceraldehyde 3-phosphate + NAD+ + Phosphate <=> 3-Phospho-D-glyceroyl phosphate + H+ + NADH  (cytosol)
   Genes: WP_008943881.1

10. Phosphoglycerate kinase (PGK), EC 2.7.2.3
   3-Phospho-D-glycerate + ATP <=> 3-Phospho-D-glyceroyl phosphate + ADP  (cytosol)
   Genes: WP_008943285.1

11. Fructose-bisphosphatase (FBP), EC 3.1.3.11
   D-Fructose 1,6-bisphosphate + H2O => D-Fructose 6-phosphate + Phosphate  (cytosol)
   Genes: WP_008943569.1 or WP_008944643.1

12. PEPCK re (PEPCK_re), EC 4.1.1.32
   GTP + Oxaloacetate => CO2 + GDP + Phosphoenolpyruvate  (cytosol)
   Genes: WP_008946152.1

13. Phosphoglycerate mutase (PGM), EC 5.4.2.12
   D-Glycerate 2-phosphate <=> 3-Phospho-D-glycerate  (cytosol)
   Genes: WP_008942828.1 or WP_008943213.1 or WP_040708329.1

14. Glycogen phosphorylase (GLCP)
   Glycogen + Phosphate => D-Glucose 1-phosphate  (cytosol)

15. Glucose-1-phosphate adenylyltransferase (GLGC), EC 2.7.7.27
   ATP + D-Glucose 1-phosphate + H+ => ADPglucose + Diphosphate  (cytosol)
   Genes: WP_008945335.1

16. Glycogen synthase (ADPGlc) (GLCS1), EC 2.4.1.21
   ADPglucose => ADP + Glycogen + H+  (cytosol)
   Genes: WP_008943336.1